# Integrated stress response (ISR) signaling pathway - Kutzneria sp. CA-103260
KEGG pathway kut04156
Organism: Kutzneria sp. CA-103260 (Prokaryotes > Bacteria > Actinomycetota > Kutzneria)
Projected from a reference pathway through KEGG orthologs, so not all of it need apply to this organism.
Class: Cellular Processes > Cell growth and death

[Genes]
- htpG_1 (JJ691_06150): molecular chaperone HtpG [K04079]
- JJ691_11920: HSP90 family protein [K04079]
- JJ691_62680: HSP90 family protein [K04079]
- JJ691_56830: tRNA-Met [K14230]
- JJ691_66710: tRNA-Met [K14230]
- JJ691_66720: tRNA-Met [K14230]
- JJ691_83760: tRNA-Met [K14230]
- dnaK_3 (JJ691_79450): molecular chaperone DnaK [K04043]
- groE_1 (JJ691_42030): chaperonin GroEL [K04077; EC 5.6.1.7]
- groE_2 (JJ691_72870): chaperonin GroEL [K04077; EC 5.6.1.7]
- groE_5 (JJ691_84800): chaperonin GroEL [K04077; EC 5.6.1.7]
